Organism: Anthoceros agrestis
Source: MapMan bin assignment (PLAZA 5.0)

Genes assigned to this bin (1):
- AagrBONN_evm.TU.Sc2ySwM_368.1411

MapMan bin: Vesicle trafficking > post-Golgi trafficking > clathrin coated vesicle (CCV) machinery > AP-5 cargo adaptor complex > medium subunit mu (AP5M)
Identifier: 22.3.1.6.3
Parent bin: Vesicle trafficking > post-Golgi trafficking > clathrin coated vesicle (CCV) machinery > AP-5 cargo adaptor complex
